Purine biosynthesis in Siansivirga zeaxanthinifaciens CC-SAMT-1

Genome GCF_000941055.1 (Bacteroidota); 16 of 20 orthologous groups present.

- PurF, Glutamine phosphoribosylpyrophosphate amidotransferase (COG0034; EC 2.4.2.14): AW14_RS04605 (WP_044637750.1, 632 aa)
  5-phospho-beta-D-ribosylamine + L-glutamate + diphosphate = 5-phospho-alpha-D-ribose 1-diphosphate + L-glutamine + H2O
- PurD, Phosphoribosylamine-glycine ligase (COG0151; EC 6.3.4.13): AW14_RS03505 (WP_044637559.1, 423 aa), AW14_RS08400 (WP_044639557.1, 431 aa)
  5-phospho-beta-D-ribosylamine + glycine + ATP = N(1)-(5-phospho-beta-D-ribosyl)glycinamide + ADP + phosphate + H(+)
- PurN, Folate-dependent phosphoribosylglycinamide formyltransferase (COG0299; EC 2.1.2.2): AW14_RS04590 (WP_044637748.1, 187 aa)
  N(1)-(5-phospho-beta-D-ribosyl)glycinamide + (6R)-10-formyltetrahydrofolate = N(2)-formyl-N(1)-(5-phospho-beta-D-ribosyl)glycinamide + (6S)-5,6,7,8-tetrahydrofolate + H(+)
- PurU, Formyltetrahydrofolate hydrolase (COG0788; EC 3.5.1.10): AW14_RS14070 (WP_044639686.1, 284 aa)
  (6R)-10-formyltetrahydrofolate + H2O = (6S)-5,6,7,8-tetrahydrofolate + formate + H(+)
- PurL1, Phosphoribosylformylglycinamidine (FGAM) synthase, synthetase domain (COG0046; EC 6.3.5.3): AW14_RS07105 (WP_044638186.1, 1218 aa)
  N(2)-formyl-N(1)-(5-phospho-beta-D-ribosyl)glycinamide + L-glutamine + ATP + H2O = 2-formamido-N(1)-(5-O-phospho-beta-D-ribosyl)acetamidine + L-glutamate + ADP + phosphate + H(+)
- PurL2, Phosphoribosylformylglycinamidine (FGAM) synthase, glutamine amidotransferase domain (COG0047; EC 6.3.5.3): AW14_RS07105 (WP_044638186.1, 1218 aa)
  N(2)-formyl-N(1)-(5-phospho-beta-D-ribosyl)glycinamide + L-glutamine + ATP + H2O = 2-formamido-N(1)-(5-O-phospho-beta-D-ribosyl)acetamidine + L-glutamate + ADP + phosphate + H(+)
- PurM, Phosphoribosylaminoimidazole (AIR) synthetase (COG0150; EC 6.3.3.1): AW14_RS14115 (WP_044639386.1, 392 aa)
  2-formamido-N(1)-(5-O-phospho-beta-D-ribosyl)acetamidine + ATP = 5-amino-1-(5-phospho-beta-D-ribosyl)imidazole + ADP + phosphate + H(+)
- PurK, Phosphoribosylaminoimidazole carboxylase (NCAIR synthetase) (COG0026; EC 6.3.4.18): AW14_RS01340 (WP_044637169.1, 384 aa)
  5-amino-1-(5-phospho-beta-D-ribosyl)imidazole + hydrogencarbonate + ATP = 5-carboxyamino-1-(5-phospho-D-ribosyl)imidazole + ADP + phosphate + 2 H(+)
- PurE, Phosphoribosylcarboxyaminoimidazole (NCAIR) mutase (COG0041; EC 5.4.99.18): AW14_RS01345 (WP_044637170.1, 160 aa)
  5-carboxyamino-1-(5-phospho-D-ribosyl)imidazole + H(+) = 5-amino-1-(5-phospho-D-ribosyl)imidazole-4-carboxylate
- PurC, Phosphoribosylaminoimidazole-succinocarboxamide (SAICAR) synthase (COG0152; EC 6.3.2.6): AW14_RS09870 (WP_044638651.1, 314 aa)
  5-amino-1-(5-phospho-D-ribosyl)imidazole-4-carboxylate + L-aspartate + ATP = (2S)-2-[5-amino-1-(5-phospho-beta-D-ribosyl)imidazole-4-carboxamido]succinate + ADP + phosphate + 2 H(+)
- PurB, Adenylosuccinate lyase (COG0015; EC 4.3.2.2): AW14_RS07305 (WP_044638220.1, 447 aa)
  (1) N(6)-(1,2-dicarboxyethyl)-AMP = fumarate + AMP. (2) (2S)-2-[5-amino-1-(5-phospho-beta-D-ribosyl)imidazole-4-carboxamido]succinate = 5-amino-1-(5-phospho-beta-D-ribosyl)imidazole-4-carboxamide + fumarate
- PurH, Phosphoribosylaminoimidazolecarboxamide formyltransferase (AICAR transformylase) (COG0138; EC 2.1.2.3): AW14_RS06215 (WP_044638031.1, 510 aa)
  (6R)-10-formyltetrahydrofolate + 5-amino-1-(5-phospho-beta-D-ribosyl)imidazole-4-carboxamide = 5-formamido-1-(5-phospho-D-ribosyl)imidazole-4-carboxamide + (6S)-5,6,7,8-tetrahydrofolate
- PurA, Adenylosuccinate synthase (COG0104; EC 6.3.4.4): AW14_RS09445 (WP_044638580.1, 424 aa)
  IMP + L-aspartate + GTP = N(6)-(1,2-dicarboxyethyl)-AMP + GDP + phosphate + 2 H(+)
- GuaB, IMP dehydrogenase/GMP reductase (COG0516; EC 1.1.1.205): AW14_RS09345 (WP_044638565.1, 490 aa), AW14_RS11080 (WP_044638866.1, 346 aa)
  IMP + NAD(+) + H2O = XMP + NADH + H(+)
- GuaA1, GMP synthase, glutamine amidotransferase domain (COG0518; EC 6.3.5.2): AW14_RS10390 (WP_044638744.1, 511 aa)
  XMP + L-glutamine + ATP + H2O = GMP + L-glutamate + AMP + diphosphate + 2 H(+)
- GuaA2, GMP synthase, PP-ATPase domain/subunit (COG0519; EC 6.3.5.2): AW14_RS10390 (WP_044638744.1, 511 aa)
  XMP + L-glutamine + ATP + H2O = GMP + L-glutamate + AMP + diphosphate + 2 H(+)
Not found in this genome: PurT (COG0027), PurS (COG1828), PurP (COG1759), PurO (COG3363)
